AMP biosynthesis via de novo pathway in Calidris pygmaea

Class: Purine metabolism. Proteins placed by automatic annotation (unreviewed entries).

Sub-pathway: AMP from IMP
Step 1 of 2: adenylosuccinate synthase (EC 6.3.4.4). Genes: ENSCPGG00000001575.1 (A0A8C3J5A8), ADSS (A0A8C3JPV4)
  IMP + L-aspartate + GTP = N(6)-(1,2-dicarboxyethyl)-AMP + GDP + phosphate + 2 H(+) [RHEA:15753]
Step 2 of 2: adenylosuccinate lyase (EC 4.3.2.2). Genes: ENSCPGG00000018740.1 (A0A8C3KQ28)
  N(6)-(1,2-dicarboxyethyl)-AMP = fumarate + AMP [RHEA:16853]
  (2S)-2-[5-amino-1-(5-phospho-beta-D-ribosyl)imidazole-4-carboxamido]succinate = 5-amino-1-(5-phospho-beta-D-ribosyl)imidazole-4-carboxamide + fumarate [RHEA:23920]
